Organism: Coffea canephora
Source: MapMan bin assignment (PLAZA 5.0)

E4 multiubiquitination enzyme (1):
Cc07_g03830

Adaptor (1):
Cc02_g17900

Deubiquinating protease (1):
Cc11_g15020

Deglycosylating peptide:N-glycanase (1):
Cc02_g31990

MapMan bin: Protein homeostasis > ubiquitin-proteasome system > membrane-associated protein degradation > ER-associated protein degradation (ERAD) > substrate processing
Identifier: 19.2.4.2.3
Parent bin: Protein homeostasis > ubiquitin-proteasome system > membrane-associated protein degradation > ER-associated protein degradation (ERAD)
Child terms with annotated genes: Protein homeostasis > ubiquitin-proteasome system > membrane-associated protein degradation > ER-associated protein degradation (ERAD) > substrate processing > E4 multiubiquitination enzyme (UFD2) (1); Protein homeostasis > ubiquitin-proteasome system > membrane-associated protein degradation > ER-associated protein degradation (ERAD) > substrate processing > ubiquitin-binding adaptor (UFD3) (1); Protein homeostasis > ubiquitin-proteasome system > membrane-associated protein degradation > ER-associated protein degradation (ERAD) > substrate processing > deubiquinating protease (OTU1) (1); Protein homeostasis > ubiquitin-proteasome system > membrane-associated protein degradation > ER-associated protein degradation (ERAD) > substrate processing > deglycosylating peptide:N-glycanase (PNG1) (1)
